Lysosome - Kutzneria buriramensis
KEGG pathway kbr04142
Organism: Kutzneria buriramensis (Prokaryotes > Bacteria > Actinomycetota > Kutzneria)
Genes are placed on KEGG's reference pathway by orthology. The organism may not use every step.
Only part of this genome's gene assignments is listed here.
Class: Cellular Processes > Transport and catabolism

Lysosomes are membrane-delimited organelles in animal cells serving as the cell's main digestive compartment to which all sorts of macromolecules are delivered for degradation. They contain more than 40 hydrolases in an acidic environment (pH of about 5). After synthesis in the ER, lysosomal enzymes are decorated with mannose-6-phosphate residues, which are recognized by mannose-6-phosphate receptors in the trans-Golgi network. They are packaged into clathrin-coated vesicles and are transported to late endosomes. Substances for digestion are acquired by the lysosomes via a series of processes including endocytosis, phagocytosis, and autophagy.

Genes
- Q4V65_02280: beta-N-acetylglucosaminidase domain-containing protein [K01197; EC 3.2.1.35]
- Q4V65_31460: beta-N-acetylhexosaminidase [K12373; EC 3.2.1.52]
- Q4V65_26515: TMEM175 family protein [K24915]
